Protoheme biosynthesis in Desulfofustis glycolicus DSM 9705

Class: Porphyrin-containing compound metabolism. Proteins placed by automatic annotation (unreviewed entries).

Sub-pathway: protoheme from protoporphyrin-IX
Step 1 of 1: protoporphyrin ferrochelatase (EC 4.98.1.1); coproporphyrin ferrochelatase (EC 4.99.1.9). Genes: hemH (SAMN02745124_02037, A0A1M5W1L6)
  heme b + 2 H(+) = protoporphyrin IX + Fe(2+) [RHEA:22584]
  Fe-coproporphyrin III + 2 H(+) = coproporphyrin III + Fe(2+) [RHEA:49572]
